One subsystem of AGORA2 Frisingicoccus caecimuris DSM 28559, a genome-scale metabolic model of Frisingicoccus caecimuris DSM 28559, version 2.01: 5 reactions and 6 genes.

- H+ + (S)-lactaldehyde + NADH <=> (S)-propane-1,2-diol + NAD+ in the cytosol. lacaldehyde reductase (S-propane-1,2-diol forming) (EC 1.1.1.77), encoded by Frisingicoccus_caecimuris_DSM_28559__.RAST.CDS.307.
- 2-phosphonatoglycolate(3-) + H2O => glycolate + phosphate in the cytosol. Phosphoglycolate Phosphatase (EC 3.1.3.18), encoded by Frisingicoccus_caecimuris_DSM_28559__.RAST.CDS.1447 or Frisingicoccus_caecimuris_DSM_28559__.RAST.CDS.1407.
- L-tartrate => H2O + Oxaloacetate in the cytosol. L(+)-tartrate dehydratase (EC 4.2.1.32), encoded by Frisingicoccus_caecimuris_DSM_28559__.RAST.CDS.1370 or Frisingicoccus_caecimuris_DSM_28559__.RAST.CDS.1369.
- 2-Hydroxy-3-oxopropanoate + H+ + NADH => D-glycerate + NAD+ in the cytosol. tartronate semialdehyde reductase irreversible, encoded by Frisingicoccus_caecimuris_DSM_28559__.RAST.CDS.1118.
- 2-Hydroxy-3-oxopropanoate + H+ + NADPH <=> D-glycerate + NADP+ in the cytosol. tartronate semialdehyde reductase, NADP (EC 1.1.1.60), encoded by Frisingicoccus_caecimuris_DSM_28559__.RAST.CDS.1118.

Subsystem: Glyoxylate and dicarboxylate metabolism